Menaquinone biosynthesis in Flavimobilis marinus

Class: Quinol/quinone metabolism. Proteins placed by automatic annotation (unreviewed entries).

Sub-pathway: menaquinol from 1,4-dihydroxy-2-naphthoate
Step 1 of 2: 1,4-dihydroxy-2-naphthoate polyprenyltransferase (EC 2.5.1.74). Genes: menA (SAMN04488035_0266, A0A1I2CUI8)
  an all-trans-polyprenyl diphosphate + 1,4-dihydroxy-2-naphthoate + H(+) = a 2-demethylmenaquinol + CO2 + diphosphate [RHEA:26478]
Step 2 of 2: demethylmenaquinone methyltransferase (EC 2.1.1.163). Genes: menG (SAMN04488035_0275, A0A1I2CUW2)
  a 2-demethylmenaquinol + S-adenosyl-L-methionine = a menaquinol + S-adenosyl-L-homocysteine + H(+) [RHEA:42640]

Not placed at a step:
Member: o-succinylbenzoate synthase (EC 4.2.1.113). Genes: menC (SAMN04488035_0271, A0A1I2CW97)
  (1R,6R)-6-hydroxy-2-succinyl-cyclohexa-2,4-diene-1-carboxylate = 2-succinylbenzoate + H2O [RHEA:10196]
Member: 2-succinyl-5-enolpyruvyl-6-hydroxy-3-cyclohexene-1-carboxylic-acid synthase (EC 2.2.1.9). Genes: menD (SAMN04488035_0272, A0A1I2CUQ9)
  isochorismate + 2-oxoglutarate + H(+) = 5-enolpyruvoyl-6-hydroxy-2-succinyl-cyclohex-3-ene-1-carboxylate + CO2 [RHEA:25593]
Member: 1,4-dihydroxy-2-naphthoyl-CoA synthase (EC 4.1.3.36). Genes: menB (SAMN04488035_0269, A0A1I2CUI2)
  2-succinylbenzoyl-CoA + H(+) = 1,4-dihydroxy-2-naphthoyl-CoA + H2O [RHEA:26562]
